Fatty acid beta-oxidation in Ascaris lumbricoides

Class: Lipid metabolism. Proteins placed by automatic annotation (unreviewed entries).

Member. Genes: A0A0M3HHY1, A0A0M3IGR6
  4,8-dimethylnonanoyl-CoA + (R)-carnitine = O-4,8-dimethylnonanoyl-(R)-carnitine + CoA [RHEA:44860]
Other members. Genes: A0A0M3I2T0
